UMP biosynthesis via salvage pathway in Lentilactobacillus parabuchneri

Class: Pyrimidine metabolism. Proteins placed by automatic annotation (unreviewed entries).

Sub-pathway: UMP from uracil
Step 1 of 1: uracil phosphoribosyltransferase (EC 2.4.2.9). Genes: upp (FAM23169_00030, A0A1X1FI31)
  UMP + diphosphate = 5-phospho-alpha-D-ribose 1-diphosphate + uracil [RHEA:13017]

Sub-pathway: UMP from uridine
Step 1 of 1: uridine/cytidine kinase (EC 2.7.1.48). Genes: udk (FAM23169_02253, A0A1X1FBF6)
  cytidine + ATP = CMP + ADP + H(+) [RHEA:24674]
  uridine + ATP = UMP + ADP + H(+) [RHEA:16825]
